A KEGG organism pathway
Organism: Mycolicibacterium sp. HK-90 (Prokaryotes > Bacteria > Actinomycetota > Mycolicibacterium)
Projected from a reference pathway through KEGG orthologs, so not all of it need apply to this organism.

Reactions:
  Chloroacetaldehyde => Chloroacetic acid. Chloroacetaldehyde + NAD+ + H2O <=> Chloroacetic acid + NADH + H+ (R05286, EC 1.2.1.3). Catalysed by aldehyde dehydrogenase (NAD+): QU592_01355, QU592_01435, QU592_02660, QU592_02705, QU592_10405, QU592_11905, QU592_12975, QU592_14245, QU592_21280, QU592_21330, QU592_26590.
  Chloroacetic acid => Glycolate. Chloroacetic acid + H2O <=> Glycolate + Hydrochloric acid (R05287, EC 3.8.1.2). Catalysed by 2-haloacid dehalogenase: QU592_00505.
  trans-3-Chloro-2-propene-1-ol => trans-3-Chloroallyl aldehyde. trans-3-Chloro-2-propene-1-ol + NAD+ <=> trans-3-Chloroallyl aldehyde + NADH + H+ (R05233, EC 1.1.1.1). Catalysed by alcohol dehydrogenase: QU592_09610; S-(hydroxymethyl)glutathione dehydrogenase / alcohol dehydrogenase: QU592_00895, QU592_26625; alcohol dehydrogenase, propanol-preferring: QU592_16905, QU592_19850.
  trans-3-Chloroallyl aldehyde => trans-3-Chloroacrylic acid. trans-3-Chloroallyl aldehyde + H2O <=> trans-3-Chloroacrylic acid + 2 H+ (R05237, EC 1.2.1.3). Catalysed by aldehyde dehydrogenase (NAD+): QU592_01355, QU592_01435, QU592_02660, QU592_02705, QU592_10405, QU592_11905, QU592_12975, QU592_14245, QU592_21280, QU592_21330, QU592_26590.
  cis-3-Chloro-2-propene-1-ol => cis-3-Chloroallyl aldehyde. cis-3-Chloro-2-propene-1-ol + NAD+ <=> cis-3-Chloroallyl aldehyde + NADH + H+ (R05234, EC 1.1.1.1). Catalysed by alcohol dehydrogenase: QU592_09610; S-(hydroxymethyl)glutathione dehydrogenase / alcohol dehydrogenase: QU592_00895, QU592_26625; alcohol dehydrogenase, propanol-preferring: QU592_16905, QU592_19850.
  cis-3-Chloroallyl aldehyde => cis-3-Chloroacrylic acid. cis-3-Chloroallyl aldehyde + H2O <=> cis-3-Chloroacrylic acid + 2 H+ (R05238, EC 1.2.1.3). Catalysed by aldehyde dehydrogenase (NAD+): QU592_01355, QU592_01435, QU592_02660, QU592_02705, QU592_10405, QU592_11905, QU592_12975, QU592_14245, QU592_21280, QU592_21330, QU592_26590.

The pathway described above: Chloroalkane and chloroalkene degradation - Mycolicibacterium sp. HK-90
KEGG pathway myh00625
Class: Metabolism > Xenobiotics biodegradation and metabolism
